Tetrahydrofolylpolyglutamate biosynthesis in Aspergillus transmontanensis

Class: Cofactor biosynthesis. Proteins placed by automatic annotation (unreviewed entries).

Member: tetrahydrofolate synthase (EC 6.3.2.17). Genes: BDV41DRAFT_563247 (A0A5N6W282), BDV41DRAFT_570484 (A0A5N6WKN3)
  (6S)-5,6,7,8-tetrahydrofolyl-(gamma-L-Glu)(n) + L-glutamate + ATP = (6S)-5,6,7,8-tetrahydrofolyl-(gamma-L-Glu)(n+1) + ADP + phosphate + H(+) [RHEA:10580]
Member: UDP-N-acetylmuramate--L-alanine ligase (EC 6.3.2.8). Genes: BDV41DRAFT_572379 (A0A5N6WDL5)
  UDP-N-acetyl-alpha-D-muramate + L-alanine + ATP = UDP-N-acetyl-alpha-D-muramoyl-L-alanine + ADP + phosphate + H(+) [RHEA:23372]
Member: dihydrofolate synthase (EC 6.3.2.12). Genes: BDV41DRAFT_543590 (A0A5N6VQU5)
  7,8-dihydropteroate + L-glutamate + ATP = 7,8-dihydrofolate + ADP + phosphate + H(+) [RHEA:23584]
